# Cytoskeleton organisation > nuclear dynamics > nuclear movement > SUN-WIP cytoskeleton-nucleoskeleton-linker complex > inner nuclear envelope component Cter-SUN

Organism: Triticum dicoccoides
Source: MapMan bin assignment (PLAZA 5.0)

Genes assigned to this bin (4):
LOC119366210, LOC119275817, LOC119324890, TRIDC3AG025600

Identifier: 20.4.2.1.1
Parent bin: Cytoskeleton organisation > nuclear dynamics > nuclear movement > SUN-WIP cytoskeleton-nucleoskeleton-linker complex
